MapMan bin: Secondary metabolism > phenolics > p-coumaroyl-CoA biosynthesis > phenylalanine ammonia lyase activity
Species: Zostera marina
Database: MapMan bin assignment (PLAZA 5.0)
Identifier: 9.2.1.1
Parent bin: Secondary metabolism > phenolics > p-coumaroyl-CoA biosynthesis
Child terms with annotated genes: Secondary metabolism > phenolics > p-coumaroyl-CoA biosynthesis > phenylalanine ammonia lyase activity > phenylalanine ammonia lyase (PAL) (5); Secondary metabolism > phenolics > p-coumaroyl-CoA biosynthesis > phenylalanine ammonia lyase activity > substrate adaptor of regulatory SCF ubiquitin ligase (KFB-PAL) (3); Secondary metabolism > phenolics > p-coumaroyl-CoA biosynthesis > phenylalanine ammonia lyase activity > substrate adaptor of regulatory SCF ubiquitin ligase (SAGL1) (2)

Secondary metabolism > phenolics > p-coumaroyl-CoA biosynthesis > phenylalanine ammonia lyase activity > phenylalanine ammonia lyase (PAL) (5):
- Zosma01g00360
- Zosma06g17580
- Zosma06g17630
- Zosma05g29470
- Zosma03g22300

Secondary metabolism > phenolics > p-coumaroyl-CoA biosynthesis > phenylalanine ammonia lyase activity > substrate adaptor of regulatory SCF ubiquitin ligase (KFB-PAL) (3):
Zosma04g25330, Zosma05g01740, Zosma05g07260

Secondary metabolism > phenolics > p-coumaroyl-CoA biosynthesis > phenylalanine ammonia lyase activity > substrate adaptor of regulatory SCF ubiquitin ligase (SAGL1) (2):
Zosma01g07760 Zosma05g22940
